Protein modification > phosphorylation > TKL protein kinase superfamily > receptor-like protein kinase (RLCK-XIII)
Salvia bowleyana, MapMan bin assignment (PLAZA 5.0)

Identifier: 18.4.1.43
Parent bin: Protein modification > phosphorylation > TKL protein kinase superfamily

Genes assigned to this bin (1):
- SalBow8G5410
